Protein glycosylation in Mycetocola miduiensis

Class: Protein modification. Proteins placed by automatic annotation (unreviewed entries).

Other members. Genes: SAMN05216219_2927 (A0A1I5DHC8)
